Pyruvate metabolism - Thermanaerosceptrum fracticalcis
KEGG pathway tfr00620
Organism: Thermanaerosceptrum fracticalcis (Prokaryotes > Bacteria > Clostridia > Thermanaerosceptrum)
Genes are placed on KEGG's reference pathway by orthology. The organism may not use every step.
Class: Metabolism > Carbohydrate metabolism

[Pyruvate oxidation, pyruvate => acetyl-CoA (module M00307, complete in this genome)]
Step 1: Pyruvate + Thiamin diphosphate => 2-(alpha-Hydroxyethyl)thiamine diphosphate. Reaction R00014. No gene is listed for this step.
Step 2: 2-(alpha-Hydroxyethyl)thiamine diphosphate + Enzyme N6-(lipoyl)lysine => [Dihydrolipoyllysine-residue acetyltransferase] S-acetyldihydrolipoyllysine + Thiamin diphosphate. Reaction R03270. No gene is listed for this step.
Step 3: [Dihydrolipoyllysine-residue acetyltransferase] S-acetyldihydrolipoyllysine <=> Acetyl-CoA + Enzyme N6-(dihydrolipoyl)lysine. Acetyl-CoA + Enzyme N6-(dihydrolipoyl)lysine <=> CoA + [Dihydrolipoyllysine-residue acetyltransferase] S-acetyldihydrolipoyllysine (R02569, EC 2.3.1.12). Catalysed by pyruvate dehydrogenase E2 component (dihydrolipoyllysine-residue acetyltransferase): BR63_11880, BR63_14100, BR63_16920.
* Alternative to steps 1-3: Pyruvate => Acetyl-CoA. Pyruvate + CoA + NAD+ <=> Acetyl-CoA + CO2 + NADH + H+ (R00209, EC 1.2.1.104). Catalysed by dihydrolipoyl dehydrogenase: lpdA (BR63_02285), lpdA (BR63_11035), lpdA (BR63_11875), lpdA (BR63_14105), lpdA (BR63_16925); pyruvate dehydrogenase E2 component (dihydrolipoyllysine-residue acetyltransferase): BR63_11880, BR63_14100, BR63_16920. Alternatively: 2 Reduced ferredoxin + Acetyl-CoA + CO2 + 2 H+ <=> 2 Oxidized ferredoxin + Pyruvate + CoA (R01196, EC 1.2.7.1, 1.2.7.11). Catalysed by pyruvate ferredoxin oxidoreductase alpha subunit: porA (BR63_09505); pyruvate ferredoxin oxidoreductase beta subunit: BR63_09500; pyruvate ferredoxin oxidoreductase delta subunit: BR63_09510; pyruvate ferredoxin oxidoreductase gamma subunit: BR63_09515; 2-oxoglutarate/2-oxoacid ferredoxin oxidoreductase subunit alpha: BR63_00550, BR63_04260, vorB (BR63_09980), vorB (BR63_10130), vorB (BR63_10590), BR63_13320, BR63_13735, BR63_18445; 2-oxoglutarate/2-oxoacid ferredoxin oxidoreductase subunit beta: BR63_00555, BR63_04265, BR63_09975, BR63_10125, BR63_10585, BR63_13315, BR63_13740, BR63_18440; pyruvate-ferredoxin/flavodoxin oxidoreductase: nifJ (BR63_08010), nifJ (BR63_17590). Alternatively: Pyruvate + CoA + Oxidized flavodoxin <=> Acetyl-CoA + CO2 + Reduced flavodoxin (R10866, EC 1.2.8.1). Catalysed by pyruvate-ferredoxin/flavodoxin oxidoreductase: nifJ.
Step 4: Enzyme N6-(dihydrolipoyl)lysine <=> Enzyme N6-(lipoyl)lysine. Enzyme N6-(dihydrolipoyl)lysine + NAD+ <=> Enzyme N6-(lipoyl)lysine + NADH + H+ (R07618, EC 1.8.1.4). Catalysed by dihydrolipoyl dehydrogenase: lpdA.

[Phosphate acetyltransferase-acetate kinase pathway, acetyl-CoA => acetate (module M00579, complete in this genome)]
Step 1: Acetyl-CoA <=> Acetyl phosphate. Acetyl-CoA + Orthophosphate <=> CoA + Acetyl phosphate (R00230, EC 2.3.1.8). Catalysed by phosphate acetyltransferase: BR63_06290; putative phosphotransacetylase: pduL (BR63_18115).
Step 2: Acetyl phosphate <=> Acetate. ATP + Acetate <=> ADP + Acetyl phosphate (R00315, EC 2.7.2.1). Catalysed by acetate kinase: BR63_13540.

[Further reactions]
* Pyruvate <=> Phosphoenolpyruvate. ATP + Pyruvate + Orthophosphate <=> AMP + Phosphoenolpyruvate + Diphosphate (R00206, EC 2.7.9.1). Catalysed by pyruvate, orthophosphate dikinase: BR63_07170.
* Phosphoenolpyruvate => Pyruvate. ATP + Pyruvate <=> ADP + Phosphoenolpyruvate (R00200, EC 2.7.1.40). Catalysed by pyruvate kinase: pyk (BR63_16210).
* Acetate <=> Acetyl adenylate. ATP + Acetate <=> Diphosphate + Acetyl adenylate (R00316, EC 6.2.1.1). Catalysed by acetyl-CoA synthetase: acs (BR63_16305).
* Acetyl adenylate <=> Acetyl-CoA. Acetyl adenylate + CoA <=> AMP + Acetyl-CoA (R00236, EC 6.2.1.1). Catalysed by acetyl-CoA synthetase: acs.
* Acetyl-CoA => Acetoacetyl-CoA. 2 Acetyl-CoA <=> CoA + Acetoacetyl-CoA (R00238, EC 2.3.1.9). Catalysed by acetyl-CoA C-acetyltransferase: BR63_00570, BR63_02845, BR63_10715, BR63_15245.
* Acetyl-CoA => (R)-2-Hydroxybutane-1,2,4-tricarboxylate. Acetyl-CoA + H2O + 2-Oxoglutarate <=> (R)-2-Hydroxybutane-1,2,4-tricarboxylate + CoA (R00271, EC 2.3.3.14). Catalysed by homocitrate synthase NifV: BR63_02025, BR63_02030, nifV (BR63_18265).
* (S)-Malate <=> Pyruvate. (S)-Malate + NAD+ <=> Pyruvate + CO2 + NADH + H+ (R00214, EC 1.1.1.38). Catalysed by malate dehydrogenase (oxaloacetate-decarboxylating): BR63_15940, BR63_17445.
* Pyruvate => Oxaloacetate. ATP + Pyruvate + HCO3- <=> ADP + Orthophosphate + Oxaloacetate (R00344, EC 6.4.1.1). Catalysed by pyruvate carboxylase: BR63_08735.
* Acetate <=> Acetyl-CoA. Succinyl-CoA + Acetate <=> Acetyl-CoA + Succinate (R10343, EC 2.8.3.18). Catalysed by succinyl-CoA:acetate CoA-transferase: BR63_06400.
* Acetyl-CoA <=> Acetate. Acetyl-CoA + Propanoate <=> Acetate + Propanoyl-CoA (R00928, EC 2.8.3.1). Catalysed by propionate CoA-transferase: BR63_02835.
* Acetyl-CoA => alpha-Isopropylmalate. alpha-Isopropylmalate + CoA <=> Acetyl-CoA + 3-Methyl-2-oxobutanoic acid + H2O (R01213, EC 2.3.3.13). Catalysed by 2-isopropylmalate synthase: BR63_10155.
* Phosphoenolpyruvate => Pyruvate. Nucleoside triphosphate + Pyruvate <=> NDP + Phosphoenolpyruvate (R02320, EC 2.7.1.40). Catalysed by pyruvate kinase: pyk.
* Oxaloacetate => Pyruvate. Oxaloacetate + 2 Sodium cation <=> Pyruvate + CO2 + 2 Sodium cation (R12212, EC 7.2.4.2). Catalysed by carboxybiotin decarboxylase: BR63_01825, BR63_02220, BR63_06355, BR63_17710.
* (S)-Malate <=> Fumarate. (S)-Malate <=> Fumarate + H2O (R01082, EC 4.2.1.2). Catalysed by fumarate hydratase subunit alpha: BR63_15930, BR63_17450; fumarate hydratase subunit beta: BR63_15935, BR63_17455.
* (S)-Lactate <=> (R)-Lactate (R01450, EC 5.1.2.1). Catalysed by lactate racemase: larA (BR63_00520), larA (BR63_04385), larA (BR63_06065), larA (BR63_07955).
* Acetaldehyde <=> Acetyl-CoA. Acetaldehyde + CoA + NAD+ <=> Acetyl-CoA + NADH + H+ (R00228, EC 1.2.1.10). Catalysed by acetaldehyde dehydrogenase / alcohol dehydrogenase: adhE (BR63_08745); acetaldehyde dehydrogenase: BR63_18620.
* Ethanol <=> Acetaldehyde. Ethanol + NAD+ <=> Acetaldehyde + NADH + H+ (R00754, EC 1.1.1.1). Catalysed by acetaldehyde dehydrogenase / alcohol dehydrogenase: adhE.
* (R)-S-Lactoylglutathione => (R)-Lactate. (R)-S-Lactoylglutathione + H2O <=> Glutathione + (R)-Lactate (R01736, EC 3.1.2.6). Catalysed by hydroxyacylglutathione hydrolase: BR63_02610, BR63_06670.

[Other genes on the map]
* BR63_09195: bifunctional glyoxylate/hydroxypyruvate reductase B [K00090; EC 1.1.1.79, 1.1.1.81, 1.1.1.215]

[Modules complete in this genome]
* Phosphate acetyltransferase-acetate kinase pathway, acetyl-CoA => acetate (M00579)
* Pyruvate oxidation, pyruvate => acetyl-CoA (M00307)
